Organism: Sorghum bicolor
Source: MapMan bin assignment (PLAZA 5.0)

ATP-binding component CcmA (2):
- Sobic.006G223700
- LOC8074734 (ABC transporter I family member 1)

Integral membrane component CcmB (1):
Sobic.001G506200

MapMan bin: Cellular respiration > oxidative phosphorylation > cytochrome c > CCM cytochrome c maturation system (system I) > CcmABC complex
Identifier: 2.4.4.2.1
Parent bin: Cellular respiration > oxidative phosphorylation > cytochrome c > CCM cytochrome c maturation system (system I)
Child terms with annotated genes: Cellular respiration > oxidative phosphorylation > cytochrome c > CCM cytochrome c maturation system (system I) > CcmABC complex > ATP-binding component CcmA (2); Cellular respiration > oxidative phosphorylation > cytochrome c > CCM cytochrome c maturation system (system I) > CcmABC complex > integral membrane component CcmB (1)
